Pdigitatum (Penicillium-GEMs): tRNA charging
Organism: Penicillium digitatum
17 reactions and 21 genes.
The model file names no subsystems; reactions are grouped by the subsystem or pathway that their identifiers have in BiGG, VMH, KEGG or MetaCyc, so a group may be only a fragment of its pathway.

- ATP + L-threonine + a tRNAthr → an L-threonyl-[tRNAthr] + AMP + diphosphate in the CCO-CYTOSOL. no name THRS-ENZRXN, encoded by 6923.
- ATP + L-methionine + elongator tRNAmet → AMP + diphosphate + an L-methionyl-[elongator tRNAmet] in the CCO-CYTOSOL. no name METG-ENZRXN, encoded by 3567.
- a tRNAval + L-valine + ATP → an L-valyl-[tRNAval] + AMP + diphosphate in the CCO-CYTOSOL. no name VALS-ENZRXN, encoded by 521.
- L-serine + ATP + a tRNAser → an L-seryl-[tRNAser] + diphosphate + AMP in the CCO-CYTOSOL. no name ENZRXN-16716, encoded by 8177.
- a tRNAcys + L-cysteine + ATP → an L-cysteinyl-[tRNAcys] + diphosphate + AMP in the CCO-CYTOSOL. no name CYSS-ENZRXN, encoded by 2656.
- a tRNAile + ATP + L-isoleucine → diphosphate + AMP + an L-isoleucyl-[tRNAile] in the CCO-CYTOSOL. no name ILES-ENZRXN, encoded by 5382.
- a tRNAleu + ATP + L-leucine → an L-leucyl-[tRNAleu] + AMP + diphosphate in the CCO-CYTOSOL. no name LEUS-ENZRXN, encoded by 3916 or 7034.
- L-phenylalanine + ATP + a tRNAphe → an L-phenylalanyl-[tRNAphe] + AMP + diphosphate in the CCO-CYTOSOL. no name PHES-ENZRXN, encoded by 6048.
- L-glutamine + a tRNAgln + ATP → an L-glutaminyl-[tRNAgln] + diphosphate + AMP in the CCO-CYTOSOL. no name ENZRXN-15097, encoded by 5575.
- L-arginine + ATP + a tRNAarg → an L-arginyl-[tRNAarg] + AMP + diphosphate in the CCO-CYTOSOL. no name ARGS-ENZRXN, encoded by 6511.
- L-histidine + a tRNAhis + ATP → an L-histidyl-[tRNAhis] + AMP + diphosphate in the CCO-CYTOSOL. no name HISS-ENZRXN, encoded by 7004.
- ATP + a tRNAtyr + L-tyrosine → AMP + diphosphate + an L-tyrosyl-[tRNAtyr] in the CCO-CYTOSOL. no name TYRS-ENZRXN, encoded by 923.
- L-asparagine + ATP + tRNAasn → diphosphate + AMP + an L-asparaginyl-[tRNAasn] in the CCO-CYTOSOL. no name ASNS-ENZRXN, encoded by 6277 or 8045.
- tRNAasp + ATP + L-aspartate → diphosphate + AMP + an L-aspartyl-[tRNAasp] in the CCO-CYTOSOL. no name ASPS-ENZRXN, encoded by 2176 or 6224 or 934.
- L-proline + a tRNApro + ATP → an L-prolyl-[tRNApro] + diphosphate + AMP in the CCO-CYTOSOL. no name PROS-ENZRXN, encoded by 6723.
- ATP + L-lysine + a tRNAlys → an L-lysyl-[tRNAlys] + diphosphate + AMP in the CCO-CYTOSOL. no name LYSS-ENZRXN, encoded by 8630.
- a tRNAtrp + L-tryptophan + ATP → AMP + diphosphate + an L-tryptophanyl-[tRNAtrp] in the CCO-CYTOSOL. no name TRPS-ENZRXN, encoded by 9034.

Genes: 6923, 3567, 521, 8177, 2656, 5382, 3916, 7034, 6048, 5575, 6511, 7004, 923, 6277, 8045, 2176, 6224, 934, 6723, 8630, 9034